NAD(+) biosynthesis in Blautia hydrogenotrophica DSM 10507

Class: Cofactor biosynthesis. Proteins placed by automatic annotation (unreviewed entries).

Sub-pathway: nicotinate D-ribonucleotide from nicotinate
Step 1 of 1: nicotinate phosphoribosyltransferase (EC 6.3.4.21). Genes: RUMHYD_00953 (C0CJF6)
  5-phospho-alpha-D-ribose 1-diphosphate + nicotinate + ATP + H2O = nicotinate beta-D-ribonucleotide + ADP + phosphate + diphosphate [RHEA:36163]

Sub-pathway: deamido-NAD(+) from nicotinate D-ribonucleotide
Step 1 of 1: nicotinate-nucleotide adenylyltransferase (EC 2.7.7.18). Genes: nadD (RUMHYD_00444, C0CHY0)
  nicotinate beta-D-ribonucleotide + ATP + H(+) = deamido-NAD(+) + diphosphate [RHEA:22860]

Sub-pathway: NAD(+) from deamido-NAD(+) (L-Gln route)
Step 1 of 1: NAD(+) synthase (glutamine-hydrolyzing) (EC 6.3.5.1). Genes: nadE (RUMHYD_02726, C0CPC5)
  deamido-NAD(+) + L-glutamine + ATP + H2O = L-glutamate + AMP + diphosphate + NAD(+) + H(+) [RHEA:24384]
